L-serine biosynthesis in Agromyces ramosus

Class: Amino-acid biosynthesis. Proteins placed by automatic annotation (unreviewed entries).

Sub-pathway: L-serine from 3-phospho-D-glycerate
Step 1 of 3: phosphoglycerate dehydrogenase (EC 1.1.1.95); 2-oxoglutarate reductase (EC 1.1.1.399). Genes: EV187_1671 (A0A4Q7MGS3)
  (2R)-3-phosphoglycerate + NAD(+) = 3-phosphooxypyruvate + NADH + H(+) [RHEA:12641]
  (R)-2-hydroxyglutarate + NAD(+) = 2-oxoglutarate + NADH + H(+) [RHEA:49612]
Step 2 of 3: phosphoserine transaminase (EC 2.6.1.52). Genes: EV187_2444 (A0A4Q7MCN2)
  O-phospho-L-serine + 2-oxoglutarate = 3-phosphooxypyruvate + L-glutamate [RHEA:14329]
  4-(phosphooxy)-L-threonine + 2-oxoglutarate = (R)-3-hydroxy-2-oxo-4-phosphooxybutanoate + L-glutamate [RHEA:16573]
Step 3 of 3: phosphoserine phosphatase (EC 3.1.3.3). Genes: EV187_2010 (A0A4Q7MIF7)
  O-phospho-D-serine + H2O = D-serine + phosphate [RHEA:24873]
  O-phospho-L-serine + H2O = L-serine + phosphate [RHEA:21208]
